Path2Models BMID000000141714: Geraniol degradation
Organism: Anoxybacillus flavithermus (strain DSM 21510 / WK1)
3 reactions and 2 genes.
The model assigns no subsystems; reactions are grouped by the KEGG pathway of their KEGG reaction, so a group may be only a fragment of its pathway. Arrows are two-way because the pipeline did not curate directions.

reaction | equation | compartment | EC | gene rule | PMID
3-methylcrotonyl-CoA:acetyl-CoA C-acyltransferase | CoA + 5-methyl-3-oxo-4-hexenoyl-CoA <=> acetyl-CoA(4-) + 3-methylbut-2-enoyl-CoA | intracellular | 2.3.1.16 | AFLV_RS12930 [Aflv_2481] | -
7-methyl-3-oxo-6-octenoyl-CoA:acetyl-CoA C-acyltransferase | CoA + 7-methyl-3-oxooct-6-enoyl-CoA OK <=> acetyl-CoA(4-) + 5-methylhex-4-enoyl-CoA | intracellular | 2.3.1.-, 2.3.1.16 | AFLV_RS12930 [Aflv_2481] | -
3-hydroxy-3-(4-methylpent-3-en-1-yl)glutaryl-CoA acetate-lyase (7-methyl-3-oxooct-6-enoyl-CoA-forming) | 4 H(+) + acetate + 7-methyl-3-oxooct-6-enoyl-CoA OK <=> 4 H(+) + 3-hydroxy-3-(4-methylpent-3-en-1-yl)glutaryl-CoA(5-) | intracellular | 4.1.3.26, 4.1.3.4 | AFLV_RS01095 [Aflv_0183] | -